DNA replication in Microbacterium radiodurans

Class: Genetic information processing. Proteins placed by automatic annotation (unreviewed entries).

Member: ribonucleoside-diphosphate reductase (EC 1.17.4.1). Genes: nrdE (F6B42_13690, A0A5J5IS58), nrdF (F6B42_13695, A0A5J5ISP4)
  a 2'-deoxyribonucleoside 5'-diphosphate + [thioredoxin]-disulfide + H2O = a ribonucleoside 5'-diphosphate + [thioredoxin]-dithiol [RHEA:23252]
